# Folate biosynthesis - Fervidibacillus halotolerans
KEGG pathway fhl00790
Organism: Fervidibacillus halotolerans (Prokaryotes > Bacteria > Bacilli > Fervidibacillus)
Genes are placed on KEGG's reference pathway by orthology. The organism may not use every step.
Only part of this genome's gene assignments is listed here.
Class: Metabolism > Metabolism of cofactors and vitamins

Tetrahydrofolate biosynthesis, GTP => THF (module M00126, partly present)
1. GTP => Formamidopyrimidine nucleoside triphosphate. GTP + H2O <=> Formamidopyrimidine nucleoside triphosphate (R00428, EC 3.5.4.16). Catalysed by GTP cyclohydrolase IA: folE (OE105_06600).
2. Formamidopyrimidine nucleoside triphosphate => 2,5-Diaminopyrimidine nucleoside triphosphate. Formamidopyrimidine nucleoside triphosphate + H2O <=> 2,5-Diaminopyrimidine nucleoside triphosphate + Formate (R05046, EC 3.5.4.16). Catalysed by GTP cyclohydrolase IA: folE.
3. 2,5-Diaminopyrimidine nucleoside triphosphate <=> 2,5-Diamino-6-(5'-triphosphoryl-3',4'-trihydroxy-2'-oxopentyl)-amino-4-oxopyrimidine (R05048, EC 3.5.4.16). Catalysed by GTP cyclohydrolase IA: folE.
4. 2,5-Diamino-6-(5'-triphosphoryl-3',4'-trihydroxy-2'-oxopentyl)-amino-4-oxopyrimidine => 7,8-Dihydroneopterin 3'-triphosphate. 7,8-Dihydroneopterin 3'-triphosphate + H2O <=> 2,5-Diamino-6-(5'-triphosphoryl-3',4'-trihydroxy-2'-oxopentyl)-amino-4-oxopyrimidine (R04639, EC 3.5.4.16). Catalysed by GTP cyclohydrolase IA: folE.
5. 7,8-Dihydroneopterin 3'-triphosphate => Dihydroneopterin phosphate. Reaction R04638.
6. Dihydroneopterin phosphate => 7,8-Dihydroneopterin. Reaction R04621.
7. 7,8-Dihydroneopterin => 6-(Hydroxymethyl)-7,8-dihydropterin. 7,8-Dihydroneopterin <=> Glycolaldehyde + 6-(Hydroxymethyl)-7,8-dihydropterin (R03504, EC 4.1.2.25). Catalysed by 7,8-dihydroneopterin aldolase/epimerase/oxygenase: folB (OE105_12550).
8. 6-(Hydroxymethyl)-7,8-dihydropterin => 6-Hydroxymethyl-7,8-dihydropterin diphosphate. ATP + 6-(Hydroxymethyl)-7,8-dihydropterin <=> AMP + 6-Hydroxymethyl-7,8-dihydropterin diphosphate (R03503, EC 2.7.6.3). Catalysed by 2-amino-4-hydroxy-6-hydroxymethyldihydropteridine diphosphokinase: folK (OE105_12555).
9. From the product of step 7: 6-(Hydroxymethyl)-7,8-dihydropterin => Dihydropteroate. 6-(Hydroxymethyl)-7,8-dihydropterin + 4-Aminobenzoate <=> Dihydropteroate + H2O (R03066, EC 2.5.1.15). Catalysed by dihydropteroate synthase: folP (OE105_12545).
10. From the product of step 8: 6-Hydroxymethyl-7,8-dihydropterin diphosphate => Dihydropteroate. 6-Hydroxymethyl-7,8-dihydropterin diphosphate + 4-Aminobenzoate <=> Diphosphate + Dihydropteroate (R03067, EC 2.5.1.15). Catalysed by dihydropteroate synthase: folP.
11. Dihydropteroate => Dihydrofolate. ATP + Dihydropteroate + L-Glutamate <=> ADP + Orthophosphate + Dihydrofolate (R02237, EC 6.3.2.12, 6.3.2.17). Catalysed by dihydrofolate synthase / folylpolyglutamate synthase: OE105_08105.
12. Dihydrofolate <=> Tetrahydrofolate. Reaction R00936 or R00939.

Further reactions
- 7,8-Dihydroneopterin => 7,8-Dihydroxanthopterin. 7,8-Dihydroneopterin + Oxygen <=> 7,8-Dihydroxanthopterin + Formate + Glycolaldehyde (R11037, EC 1.13.11.81). Catalysed by 7,8-dihydroneopterin aldolase/epimerase/oxygenase: folB.
- 7,8-Dihydroneopterin <=> 7,8-Dihydromonapterin (R11073, EC 5.1.99.8). Catalysed by 7,8-dihydroneopterin aldolase/epimerase/oxygenase: folB.
- Tetrahydrofolate <=> THF-L-glutamate. ATP + Tetrahydrofolate + L-Glutamate <=> ADP + Orthophosphate + THF-L-glutamate (R00942, EC 6.3.2.17). Catalysed by dihydrofolate synthase / folylpolyglutamate synthase: OE105_08105.
- THF-polyglutamate <=> THF-polyglutamate. ATP + THF-polyglutamate(n) + L-Glutamate <=> ADP + Orthophosphate + THF-polyglutamate(n+1) (R04241, EC 6.3.2.17). Catalysed by dihydrofolate synthase / folylpolyglutamate synthase: OE105_08105.
